jasmonoyl-amino acid conjugates biosynthesis II

Organism: Ricinus communis
Source: CastorbeanCyc enzyme list, placed on PMN pathways by enzyme name (computationally predicted pathway/genome database)

Reaction steps:
1. a jasmonate + L-leucine + ATP => a jasmonoyl-L-leucine + AMP + diphosphate (EC 6.3; RXN-10459)
   enzyme: jasmonoyl-leucine synthetase, encoded by 28355.T000001, 29983.T000141, 29703.T000057
2. a jasmonate + L-valine + ATP => a jasmonoyl-L-valine + AMP + diphosphate (EC 6.3; RXN-10457)
   enzyme: jasmonoyl-valine synthetase, encoded by 28355.T000001, 29983.T000141, 29703.T000057
3. a jasmonate + L-isoleucine + ATP => a jasmonoyl-L-isoleucine + AMP + diphosphate (EC 6.3; RXN-10455)
   enzyme: jasmonyl-isoleucine synthetase, encoded by 28355.T000001, 29983.T000141, 29703.T000057
   follows step 1
4. a jasmonate + L-glutamine + ATP => a jasmonoyl-glutamine + AMP + diphosphate (EC 6.3; RXN-10449)
   no enzyme is linked to this step in the database
   follows step 1, 2

Genes (3): 28355.T000001, 29983.T000141, 29703.T000057

Identifier: PWY-6233
Synonyms: jasmonate-amino acid conjugates biosynthesis; JA-amino acid conjugates biosynthesis; jasmonic acid-amino acid conjugates biosynthesis; jasmonoyl-amino acid biosynthesis; jasmonyl-amino acid conjugates biosynthesis
Pathway class: Jasmonate Biosynthesis
Linked pathways: a jasmonate -> jasmonic acid biosynthesis; (-)-jasmonate -> jasmonic acid biosynthesis
Evidence in the reference record: computational

Summary (from the reference record of this pathway):
Jasmonates an important class of compounds related to jasmonic acid, are found throughout the plant kingdom as well as in fungi [PMID 17513307]. These compounds may participate in a number of biological processes including resistance to herbivores and some pathogens, protection against ozone, senescence, and reproductive development (reviewed in [PMID 19025383, 17513307]). Many different jasmonate precursors and jasmonate derivatives have biological activity, including jasmonyl (JA)-amino acid conjugates. Different species may have a different array of JA-amino acid conjugates, and the biological activity of each compound may differ between species. For example, jasmonyl-isoleucine (JA-Ile) has been shown to have biological activity in a number of different plants, including Arabidopsis thaliana [PMID 15258265, 18247047], Nicotiana attenuata[PMID 17273867, 17085687], Achyranthes bidentata [PMID 18812165], barley [PMID 9315685], tomato [PMID 18458331], rice [PMID 9013895] and others. In Arabidopsis thaliana, JA-Ile promotes the interaction between COI1 (an F-box) protein and the JAZ1 repressor protein. In this manner, JA-Ile is believed to help destabilize the JAZ1 repressor and thereby promote JA-responsive transcription [PMID 17637677]. COI1 and JAZ homologs have been found in other plants, such as tomato, where they also bind in a JA-Ile-dependent manner, [PMID 18458331], indicating that JA-Ile might have a similar function in other plant species. Additional studies in Arabidopsis thaliana suggest that the specific isomeric forms of the same jasmonate can have very different biological effects [PMID 19349968]. Interestingly, in Polygonum longisetum, a weed commonly found in Japan, a treatment of 100 uM JA-Ile fails to stimulate the normal JA-responsive emissions of volatile sesquiterpenes indicating that even JA-Ile may not be similarly effective in all plants. Other differences in biological activity have been observed across species for many other conjugates including JA-ACC, JA-leucine, and JA-valine. In N.attenuata, jasmonate signaling is an important part of the response to herbivory [PMID 17513307]. The level of JA as well as JA-Ile, JA-Leu, JA-Val, and JA-Gln all rise in response to wounding and treatment with oral secretions from the herbivorous tobacco hornworm. On the other hand, JA-Trp, JA-Met, and JA-ACC have not been detected in this species [PMID 17513307]. JA-Ile is involved in herbivore resistance [PMID 17085687], but JA-Val and JA-Leu do not appear to stimulate herbivore defense responses [PMID 18065562]. It is unclear whether these are storage forms of JA or catabolic intermediates. Another important phytohormone, indole-3-acetic acid (IAA), can be conjugated with several amino acids, as shown in the indole-3-acetate inactivation VIII pathway for Arabidopsis thaliana. Some of these compounds, such as IAA-aspartate are targeted for further breakdown ([PMID 9733548], (see indole-3-acetate inactivation IV), while others, such as, IAA-alanine may serve as storage forms. A family of amido hydrolases can release free, active IAA from some of these "storage" IAA conjugates [PMID 7792259, 10072397]. But, to date, no JA-amido hydrolases (that can release free JA from the amino acid conjugates) have been identified in plants. However, this enzymatic activity has been detected in the fungus, Botryodiplodia theobromae [PMID 9141491]. Further work will be required to determine the metabolic and functional fate of the "inactive" JA-amino acid conjugates identified in N. attenuata. Reduced levels of JAR4 and JAR6 transcripts lead to lower levels of JA-Ile, JA-Leu, and JA-Val, suggesting that the in vivo synthesis of these compounds requires these enzymes. JA-Gln levels are not affected in these mutants, indicating that at least one other enzyme capable of generating jasmonyl-amino acid conjugates exists in this species [PMID 17273867, 17085687].
